A KEGG organism pathway
Organism: Natronobacterium lacisalsi (Prokaryotes > Archaea > Methanobacteriota > Natronobacterium)
The steps and any description are KEGG's general ones. This genome's genes are matched to them by orthology.

[Reaction sequence 1]
1. UMP <=> UDP. ATP + UMP <=> ADP + UDP (R00158, EC 2.7.4.22). Catalysed by uridylate kinase: CHINAEXTREME07165.
2. UDP <=> UTP. ATP + UDP <=> ADP + UTP (R00156, EC 2.7.4.6). Catalysed by nucleoside-diphosphate kinase: CHINAEXTREME11390.
3. UTP => CTP. ATP + UTP + Ammonia <=> ADP + Orthophosphate + CTP (R00571, EC 6.3.4.2). Catalysed by CTP synthase: CHINAEXTREME01030. Alternatively: ATP + UTP + L-Glutamine + H2O <=> ADP + Orthophosphate + CTP + L-Glutamate (R00573, EC 6.3.4.2). Catalysed by CTP synthase: CHINAEXTREME01030.
4. CTP <=> CDP. ATP + CDP <=> ADP + CTP (R00570, EC 2.7.4.6). Catalysed by nucleoside-diphosphate kinase: CHINAEXTREME11390.

[Reaction sequence 2]
1. ADP => dADP. dADP + Thioredoxin disulfide + H2O <=> Thioredoxin + ADP (R02017, EC 1.17.4.1). Catalysed by ribonucleoside-diphosphate reductase alpha chain: CHINAEXTREME14615; ribonucleoside-diphosphate reductase beta chain: CHINAEXTREME10040.
2. dADP => dATP. ATP + dADP <=> ADP + dATP (R01137, EC 2.7.4.6). Catalysed by nucleoside-diphosphate kinase: CHINAEXTREME11390.
3. New starting compound: GDP => dGDP. dGDP + Thioredoxin disulfide + H2O <=> GDP + Thioredoxin (R02019, EC 1.17.4.1). Catalysed by ribonucleoside-diphosphate reductase alpha chain: CHINAEXTREME14615; ribonucleoside-diphosphate reductase beta chain: CHINAEXTREME10040.
4. dGDP => dGTP. ATP + dGDP <=> ADP + dGTP (R01857, EC 2.7.4.6). Catalysed by nucleoside-diphosphate kinase: CHINAEXTREME11390.
5. New starting compound: CDP => dCDP. dCDP + Thioredoxin disulfide + H2O <=> Thioredoxin + CDP (R02024, EC 1.17.4.1). Catalysed by ribonucleoside-diphosphate reductase alpha chain: CHINAEXTREME14615; ribonucleoside-diphosphate reductase beta chain: CHINAEXTREME10040.
6. dCDP <=> dCTP. ATP + dCDP <=> ADP + dCTP (R02326, EC 2.7.4.6). Catalysed by nucleoside-diphosphate kinase: CHINAEXTREME11390.
7. New starting compound: UDP => dUDP. dUDP + Thioredoxin disulfide + H2O <=> Thioredoxin + UDP (R02018, EC 1.17.4.1). Catalysed by ribonucleoside-diphosphate reductase alpha chain: CHINAEXTREME14615; ribonucleoside-diphosphate reductase beta chain: CHINAEXTREME10040.
8. dUDP <=> dUTP. ATP + dUDP <=> ADP + dUTP (R02331, EC 2.7.4.6). Catalysed by nucleoside-diphosphate kinase: CHINAEXTREME11390.

[Reaction sequence 3 (genes listed for only part of it)]
1. L-Glutamine => Carbamoyl phosphate. 2 ATP + L-Glutamine + HCO3- + H2O <=> 2 ADP + Orthophosphate + L-Glutamate + Carbamoyl phosphate (R00575, EC 6.3.5.5). Catalysed by carbamoyl-phosphate synthase large subunit: CHINAEXTREME17985; carbamoyl-phosphate synthase small subunit: CHINAEXTREME01090.
2. Carbamoyl phosphate => N-Carbamoyl-L-aspartate. Carbamoyl phosphate + L-Aspartate <=> Orthophosphate + N-Carbamoyl-L-aspartate (R01397, EC 2.1.3.2). Catalysed by aspartate carbamoyltransferase catalytic subunit: CHINAEXTREME12120; aspartate carbamoyltransferase regulatory subunit: CHINAEXTREME12115.
3. N-Carbamoyl-L-aspartate <=> (S)-Dihydroorotate. Reaction R01993. No gene is listed for this step.
4. (S)-Dihydroorotate <=> Orotate. (S)-Dihydroorotate + Quinone <=> Orotate + Hydroquinone (R01868, EC 1.3.5.2). Catalysed by dihydroorotate dehydrogenase: CHINAEXTREME16645.
5. Orotate + 5-Phospho-alpha-D-ribose 1-diphosphate <=> Orotidine 5'-phosphate. Orotidine 5'-phosphate + Diphosphate <=> Orotate + 5-Phospho-alpha-D-ribose 1-diphosphate (R01870, EC 2.4.2.10). Catalysed by orotate phosphoribosyltransferase: CHINAEXTREME09225.
6. Orotidine 5'-phosphate => UMP. Orotidine 5'-phosphate <=> UMP + CO2 (R00965, EC 4.1.1.23). Catalysed by orotidine-5'-phosphate decarboxylase: CHINAEXTREME13990.

[Reaction sequence 4 (genes listed for only part of it)]
1. UDP => dUDP. Reaction R02018 (CHINAEXTREME14615, CHINAEXTREME10040), as in step 7 of reaction sequence 2.
2. dUDP <=> dUTP. Reaction R02331 (CHINAEXTREME11390), as in step 8 of reaction sequence 2.
3. dUTP => dUMP. dUTP + H2O <=> dUMP + Diphosphate (R02100, EC 3.6.1.23). Catalysed by dUTP diphosphatase: CHINAEXTREME06400.
4. dUMP => dTMP. Reaction R02101 or R06613. No gene is listed for this step.
5. dTMP => dTDP. ATP + dTMP <=> ADP + dTDP (R02094, EC 2.7.4.9). Catalysed by dTMP kinase: CHINAEXTREME01815.
6. dTDP <=> dTTP. ATP + dTDP <=> ADP + dTTP (R02093, EC 2.7.4.6). Catalysed by nucleoside-diphosphate kinase: CHINAEXTREME11390.

[Reaction sequence 5 (genes listed for only part of it)]
1. Uracil <=> 5,6-Dihydrouracil. Reaction R00978 or R00977. No gene is listed for this step.
2. 5,6-Dihydrouracil <=> 3-Ureidopropionate. 5,6-Dihydrouracil + H2O <=> 3-Ureidopropionate (R02269, EC 3.5.2.2). Catalysed by dihydropyrimidinase: CHINAEXTREME03545.
3. 3-Ureidopropionate => beta-Alanine. 3-Ureidopropionate + H2O <=> beta-Alanine + CO2 + Ammonia (R00905, EC 3.5.1.6). Catalysed by beta-ureidopropionase / N-carbamoyl-L-amino-acid hydrolase: CHINAEXTREME19075.
4. New starting compound: Thymine <=> (R)-5,6-Dihydrothymine. Reaction R01415 or R11026. No gene is listed for this step.
5. (R)-5,6-Dihydrothymine <=> (R)-3-Ureidoisobutyrate. (R)-5,6-Dihydrothymine + H2O <=> (R)-3-Ureidoisobutyrate (R03055, EC 3.5.2.2). Catalysed by dihydropyrimidinase: CHINAEXTREME03545.
6. (R)-3-Ureidoisobutyrate => (R)-3-Amino-2-methylpropanoate. (R)-3-Ureidoisobutyrate + H2O <=> (R)-3-Amino-2-methylpropanoate + CO2 + Ammonia (R04666, EC 3.5.1.6). Catalysed by beta-ureidopropionase / N-carbamoyl-L-amino-acid hydrolase: CHINAEXTREME19075.

[Further reactions]
Uracil => UMP. UMP + Diphosphate <=> Uracil + 5-Phospho-alpha-D-ribose 1-diphosphate (R00966, EC 2.4.2.9). Catalysed by uracil phosphoribosyltransferase: CHINAEXTREME05640.
UMP => Uridine. UMP + H2O <=> Uridine + Orthophosphate (R00963, EC 3.1.3.5). Catalysed by 5'/3'-nucleotidase: CHINAEXTREME19810, CHINAEXTREME17310; 5'-nucleotidase / UDP-sugar diphosphatase: CHINAEXTREME02175.
Uridine => UMP. ATP + Uridine <=> ADP + UMP (R00964, EC 2.7.1.48). Catalysed by uridine kinase: CHINAEXTREME17655.
Uridine => UMP. UTP + Uridine <=> UDP + UMP (R00967). Catalysed by uridine kinase: CHINAEXTREME17655.
Uridine => UMP. GTP + Uridine <=> GDP + UMP (R00968, EC 2.7.1.48). Catalysed by uridine kinase: CHINAEXTREME17655.
Uridine => UMP. ITP + Uridine <=> IDP + UMP (R00970). Catalysed by uridine kinase: CHINAEXTREME17655.
Uridine <=> Uracil. Uridine + Orthophosphate <=> Uracil + alpha-D-Ribose 1-phosphate (R01876, EC 2.4.2.3). Catalysed by uridine phosphorylase: CHINAEXTREME12525.
Uridine => UMP. dGTP + Uridine <=> dGDP + UMP (R01880). Catalysed by uridine kinase: CHINAEXTREME17655.
Uridine => UMP. dTTP + Uridine <=> dTDP + UMP (R02097). Catalysed by uridine kinase: CHINAEXTREME17655.
Uridine => UMP. dCTP + Uridine <=> dCDP + UMP (R02327). Catalysed by uridine kinase: CHINAEXTREME17655.
Uridine => UMP. dUTP + Uridine <=> dUDP + UMP (R02332). Catalysed by uridine kinase: CHINAEXTREME17655.
dUMP => dUDP. ATP + dUMP <=> ADP + dUDP (R02098, EC 2.7.4.9). Catalysed by dTMP kinase: CHINAEXTREME01815.
dUMP => Deoxyuridine. dUMP + H2O <=> Deoxyuridine + Orthophosphate (R02102, EC 3.1.3.5). Catalysed by 5'/3'-nucleotidase: CHINAEXTREME19810, CHINAEXTREME17310; 5'-nucleotidase / UDP-sugar diphosphatase: CHINAEXTREME02175.
Deoxyuridine <=> Uracil. Deoxyuridine + Orthophosphate <=> Uracil + 2-Deoxy-D-ribose 1-phosphate (R02484, EC 2.4.2.3). Catalysed by uridine phosphorylase: CHINAEXTREME12525.
dTMP => Thymidine. dTMP + H2O <=> Thymidine + Orthophosphate (R01569, EC 3.1.3.5). Catalysed by 5'/3'-nucleotidase: CHINAEXTREME19810, CHINAEXTREME17310; 5'-nucleotidase / UDP-sugar diphosphatase: CHINAEXTREME02175.
Cytidine => CMP. ATP + Cytidine <=> ADP + CMP (R00513, EC 2.7.1.48). Catalysed by uridine kinase: CHINAEXTREME17655.
CMP => Cytidine. CMP + H2O <=> Cytidine + Orthophosphate (R00511, EC 3.1.3.5). Catalysed by 5'/3'-nucleotidase: CHINAEXTREME19810, CHINAEXTREME17310; 5'-nucleotidase / UDP-sugar diphosphatase: CHINAEXTREME02175.
Cytidine => CMP. UTP + Cytidine <=> UDP + CMP (R00516). Catalysed by uridine kinase: CHINAEXTREME17655.
CMP <=> CDP. ATP + CMP <=> ADP + CDP (R00512, EC 2.7.4.25). Catalysed by CMP/dCMP kinase: CHINAEXTREME15580.
dCMP => Deoxycytidine. dCMP + H2O <=> Deoxycytidine + Orthophosphate (R01664, EC 3.1.3.5). Catalysed by 5'/3'-nucleotidase: CHINAEXTREME19810, CHINAEXTREME17310; 5'-nucleotidase / UDP-sugar diphosphatase: CHINAEXTREME02175.
dCMP <=> dCDP. ATP + dCMP <=> ADP + dCDP (R01665, EC 2.7.4.25). Catalysed by CMP/dCMP kinase: CHINAEXTREME15580.
2'-Deoxy-5-hydroxymethylcytidine-5'-diphosphate => 2'-Deoxy-5-hydroxymethylcytidine-5'-triphosphate. 2'-Deoxy-5-hydroxymethylcytidine-5'-diphosphate + ATP <=> 2'-Deoxy-5-hydroxymethylcytidine-5'-triphosphate + ADP (R00139, EC 2.7.4.6). Catalysed by nucleoside-diphosphate kinase: CHINAEXTREME11390.
Deoxycytidine => Deoxyuridine. Deoxycytidine + H2O <=> Deoxyuridine + Ammonia (R02485, EC 3.5.4.5). Catalysed by cytidine deaminase: CHINAEXTREME12535.
dCTP => dUTP. dCTP + H2O <=> dUTP + Ammonia (R02325, EC 3.5.4.13). Catalysed by dCTP deaminase: CHINAEXTREME16985.
Cytidine => CMP. GTP + Cytidine <=> GDP + CMP (R00517, EC 2.7.1.48). Catalysed by uridine kinase: CHINAEXTREME17655.
Cytidine => CMP. dATP + Cytidine <=> dADP + CMP (R01548). Catalysed by uridine kinase: CHINAEXTREME17655.
Cytidine => Uridine. Cytidine + H2O <=> Uridine + Ammonia (R01878, EC 3.5.4.5). Catalysed by cytidine deaminase: CHINAEXTREME12535.
Cytidine => CMP. dGTP + Cytidine <=> dGDP + CMP (R02091). Catalysed by uridine kinase: CHINAEXTREME17655.
Cytidine => CMP. dCTP + Cytidine <=> dCDP + CMP (R02371). Catalysed by uridine kinase: CHINAEXTREME17655.
Cytidine => CMP. dUTP + Cytidine <=> dUDP + CMP (R02372). Catalysed by uridine kinase: CHINAEXTREME17655.
3'-UMP => Uridine. 3'-UMP + H2O <=> Uridine + Orthophosphate (R01877, EC 3.1.3.6). Catalysed by 5'/3'-nucleotidase: CHINAEXTREME19810, CHINAEXTREME17310.
3'-CMP => Cytidine. 3'-CMP + H2O <=> Cytidine + Orthophosphate (R02370, EC 3.1.3.6). Catalysed by 5'/3'-nucleotidase: CHINAEXTREME19810, CHINAEXTREME17310.

This pathway is Pyrimidine metabolism - Natronobacterium lacisalsi.
KEGG pathway hlc00240
Class: Metabolism > Nucleotide metabolism

[Modules complete in this genome]
Pyrimidine ribonucleotide biosynthesis, UMP => UDP/UTP,CDP/CTP (M00052)
Deoxyribonucleotide biosynthesis, ADP/GDP/CDP/UDP => dATP/dGTP/dCTP/dUTP (M00053)
Pentose bisphosphate pathway (nucleoside degradation), archaea, nucleoside/NMP => 3-PGA/glycerone phosphate (M00968)
